# altered p53 signaling pathway

Organism: Sus scrofa
Source: Rat Genome Database Pathway Ontology annotations
Evidence codes: ISO sequence orthology

A p53 signaling pathway that deviates from what its normal course should be. Due to its central role at the intersection of many cellular pathways, disturbance of p53 network can have far-reaching negative consequences. The tumor suppressor Tp53 gene is frequently mutated in cancer.

Genes annotated directly (13):
- TP63 (tumor protein p63): ISO PMID:22713868
- NFYA (nuclear transcription factor Y subunit alpha): ISO PMID:22713868
- MDM4 (MDM4 regulator of p53): ISO PMID:23262034
- NFYB (nuclear transcription factor Y subunit beta): ISO PMID:22713868
- MRE11 (MRE11 homolog, double strand break repair nuclease): ISO PMID:23263379
- TP53 (tumor protein p53): ISO PMID:18772397
- TP73 (tumor protein p73): ISO PMID:22713868
- PIN1 (peptidylprolyl cis/trans isomerase, NIMA-interacting 1): ISO PMID:22713868
- NFYC (nuclear transcription factor Y subunit gamma): ISO PMID:22713868
- VDR (vitamin D receptor): ISO PMID:22713868
- ETS1 (ETS proto-oncogene 1, transcription factor): ISO PMID:22713868
- MDM2 (MDM2 proto-oncogene): ISO PMID:19165225
- SREBF2 (sterol regulatory element binding transcription factor 2): ISO PMID:22713868

Identifier: PW:0000720
Parent terms: is a p53 signaling pathway; is a altered transcription factor mediated signaling pathway; is a altered transcription pathway via transcription factor mediated signaling; is a altered stress response pathway
